MapMan bin: RNA biosynthesis > transcriptional regulation > transcription factor (DPB3)
Species: Miscanthus sinensis
Database: MapMan bin assignment (PLAZA 5.0)
Identifier: 15.5.48
Parent bin: RNA biosynthesis > transcriptional regulation

Genes assigned to this bin (5):
Misin06G029900 Misin05G042600 MisinT355200 Misin01G003300 Misin16G030200
